One subsystem of EMBL GEMs Salegentibacter holothuriorum DSM 23405, a genome-scale metabolic model of Salegentibacter holothuriorum DSM 23405: 4 reactions and 4 genes.
The model file names no subsystems; reactions are grouped by the subsystem or pathway that their identifiers have in BiGG, VMH, KEGG or MetaCyc, so a group may be only a fragment of its pathway.

reaction | equation | compartment | EC | gene rule | PMID
3  nucleotidase  3  AMP | H2O + 3'-AMP => Adenosine + Phosphate | cytosol | 3.1.3.6 | WP_079719616.1 | -
Deoxycytidine kinase | ATP + Deoxycytidine => ADP + DCMP + H+ | cytosol | 2.7.1.145, 2.7.1.213, 2.7.1.74 | WP_057480549.1 | -
Deoxyinosine kinase | ATP + Deoxyinosine => ADP + DIMP | cytosol | - | WP_079722094.1 | -
Uricase | 2 H2O + O2 + Urate => Allantoin + CO2 + Hydrogen peroxide | cytosol | 1.7.3.3 | WP_079721561.1 | -

Subsystem: Nucleotides and nucleic acids